Organism: Nonomuraea jiangxiensis. Proteins placed by automatic annotation (unreviewed entries).

Sub-pathway: glycine from L-threonine
Step 1 of 2: L-threonine 3-dehydrogenase (EC 1.1.1.103). Genes: tdh (SAMN05421869_116186, A0A1G9CJ10)
  L-threonine + NAD(+) = (2S)-2-amino-3-oxobutanoate + NADH + H(+) [RHEA:13161]
Step 2 of 2: glycine C-acetyltransferase (EC 2.3.1.29). Genes: kbl (SAMN05421869_116187, A0A1G9CJE5)
  glycine + acetyl-CoA = (2S)-2-amino-3-oxobutanoate + CoA [RHEA:20736]

Pathway: L-threonine degradation via oxydo-reductase pathway (amino-acid degradation) in Nonomuraea jiangxiensis.
